Gtf2ird2
Organism: Mus musculus (translated from human by orthology)
Evidence: text mining, prediction, high-throughput screens or automatic expansion of pathway diagrams; not curated as such by hand
Identifier: Q99NI3
Protein name: General transcription factor II-I repeat domain-containing protein 2

Text-mined or predicted regulation:
Transcription factors without a cited paper, each regulates transcription of Gtf2ird2: Fos, Foxa1, Gata3 [PAZAR, DoRothEA confidence D]